Organism: Streptomyces tsukubensis NRRL18488. Proteins placed by automatic annotation (unreviewed entries).

Sub-pathway: spermidine from putrescine
Step 1 of 1: spermidine synthase (EC 2.5.1.16). Genes: speE (STSU_016315, I2N2Q0), speE (STSU_006500, I2N8D4)
  S-adenosyl 3-(methylsulfanyl)propylamine + putrescine = S-methyl-5'-thioadenosine + spermidine + H(+) [RHEA:12721]

Pathway: spermidine biosynthesis (amine and polyamine biosynthesis) in Streptomyces tsukubensis NRRL18488.
